MapMan bin: RNA biosynthesis > RNA polymerase II-dependent transcription > transcription initiation > TFIIh basal transcription factor complex > core module > component TFB5
Species: Lolium perenne
Database: MapMan bin assignment (PLAZA 5.0)
Identifier: 15.3.3.5.1.7
Parent bin: RNA biosynthesis > RNA polymerase II-dependent transcription > transcription initiation > TFIIh basal transcription factor complex > core module

Genes assigned to this bin (1):
- V3.Lp_chr1_0G748
